Methionine Metabolism in Desulfoplanes formicivorans Pf12B
Subsystem of EMBL GEMs Desulfoplanes formicivorans Pf12B, a genome-scale metabolic model of Desulfoplanes formicivorans Pf12B. It holds 7 reactions and 4 genes.
The model file names no subsystems; reactions are grouped by the subsystem or pathway that their identifiers have in BiGG, VMH, KEGG or MetaCyc, so a group may be only a fragment of its pathway.

1. Adenosylhomocysteinase, EC 3.3.1.1
   S-Adenosyl-L-homocysteine + H2O <=> Adenosine + L-Homocysteine  (cytosol)
   Genes: WP_069859960.1

2. Methionine synthase, EC 2.1.1.13
   5-Methyltetrahydrofolate + L-Homocysteine => H+ + L-Methionine + 5,6,7,8-Tetrahydrofolate  (cytosol)
   Genes: WP_069857748.1

3. Methionine adenosyltransferase, EC 2.5.1.6
   ATP + H2O + L-Methionine => S-Adenosyl-L-methionine + Phosphate + Diphosphate  (cytosol)
   Genes: WP_069859961.1

4. Methionine oxidation (spontaneous)
   Hydrogen peroxide + L-Methionine => H2O + L-Methionine Sulfoxide  (cytosol)
   Genes: none (spontaneous)

5. L-methionine-S-oxide reductase, EC 1.8.4.14
   L-Methionine Sulfoxide + Reduced thioredoxin => H2O + L-Methionine + Oxidized thioredoxin  (cytosol)
   Genes: WP_069857779.1

6. Methionine oxidation 2 (spontaneous)
   Hydrogen peroxide + L-Methionine => H2O + L-methionine-R-sulfoxide  (cytosol)
   Genes: none (spontaneous)

7. L-methionine-R-sulfoxide reductase, EC 1.8.4.14
   L-methionine-R-sulfoxide + Reduced thioredoxin => H2O + L-Methionine + Oxidized thioredoxin  (cytosol)
   Genes: WP_069857779.1